D-glucarate degradation in Gordonia polyisoprenivorans VH2

Class: Carbohydrate acid metabolism. Proteins placed by automatic annotation (unreviewed entries).

Sub-pathway: 2,5-dioxopentanoate from D-glucarate
Step 2 of 2: 5-dehydro-4-deoxyglucarate dehydratase (EC 4.2.1.41). Genes: GPOL_c46920 (H6MZF0)
  5-dehydro-4-deoxy-D-glucarate + H(+) = 2,5-dioxopentanoate + CO2 + H2O [RHEA:24608]
